Propanoate degradation in Campylobacter portucalensis

Class: Organic acid metabolism. Proteins placed by automatic annotation (unreviewed entries).

Member: aconitate hydratase (EC 4.2.1.3); 2-methylisocitrate dehydratase (EC 4.2.1.99). Genes: F1B92_07725 (A0A6L5WL87)
  citrate = D-threo-isocitrate [RHEA:10336]
  (2S,3R)-3-hydroxybutane-1,2,3-tricarboxylate = 2-methyl-cis-aconitate + H2O [RHEA:17941]
